Organism: Morus notabilis
Source: PlantRegMap
Method: promoter motif matches that lie in conserved elements or pass the FunTFBS conservation filter

Targets with a functional binding site (FunTFBS) (7):
L484_006180, L484_006937, L484_008989, L484_010971, L484_016810, L484_021146, L484_024406

Targets with a motif in a conserved element (55):
L484_023436, L484_019174, L484_013312, L484_006759, L484_007465, L484_013207, L484_025204, L484_022930, L484_013914, L484_010977, L484_017439, L484_011740, L484_001978, L484_021175, L484_016410, L484_018939, L484_010133, L484_002443, L484_006222, L484_011151, L484_015024, L484_022332, L484_015489, L484_017173, L484_013387,
L484_013496, L484_007301, L484_015044, L484_011941, L484_026813, L484_011281, L484_020867, L484_015036, L484_005403, L484_017254, L484_026134, L484_006977, L484_014910, L484_010874, L484_015412, L484_020248, L484_011767, L484_021585, L484_022147, L484_023149, L484_025386, L484_007500, hypothetical, L484_021739, L484_009962,
L484_017077, L484_016501, L484_004270, L484_020502, L484_027951

Regulon: L484_005972 targets
